Organism: Nostoc piscinale CENA21. Proteins placed by automatic annotation (unreviewed entries).

Member: magnesium chelatase (EC 6.6.1.1). Genes: ACX27_22275 (A0A0M3V628), ACX27_11960 (A0A0M4TZ56)
  protoporphyrin IX + Mg(2+) + ATP + H2O = Mg-protoporphyrin IX + ADP + phosphate + 3 H(+) [RHEA:13961]
Other members. Genes: ACX27_06045 (A0A0M4TTD9)

Pathway: chlorophyll biosynthesis (porphyrin-containing compound metabolism) in Nostoc piscinale CENA21.
